# Phytohormone action > abscisic acid > perception and signalling > receptor activities > recruitment factor (CAR)

Organism: Oryza brachyantha
Source: MapMan bin assignment (PLAZA 5.0)

Genes assigned to this bin (3):
- OB07G21290
- LOC102715450 (GTPase activating protein 1)
- OB07G10590

Identifier: 11.1.2.1.2
Parent bin: Phytohormone action > abscisic acid > perception and signalling > receptor activities
